Organism: Chenopodium quinoa
Source: MapMan bin assignment (MapMan store resource 546)

Genes assigned to this bin (2):
- aur62003546-ra
- aur62017860-ra

MapMan bin: Cellular respiration > tricarboxylic acid cycle > succinyl-CoA ligase heterodimer > subunit beta
Identifier: 2.3.5.2
Parent bin: Cellular respiration > tricarboxylic acid cycle > succinyl-CoA ligase heterodimer
